A KEGG organism pathway
Organism: Campylobacter gracilis (Prokaryotes > Bacteria > Campylobacterota > Campylobacter)
Genes are placed on KEGG's reference pathway by orthology. The organism may not use every step.

## Interactions and regulation (reference wiring, genes placed by orthology)
* Key: -> activation, -| inhibition, => induced expression, =| repressed expression, --- binding, -+- dissociation, ..> indirect effect, -/- lost interaction, ... state change.
* Succinate/(S)-Malate/L-Aspartate is linked to CGRAC_2022 [dctB] (relation type not given)

## Genes
* petA (CGRAC_1643): ubiquinol cytochrome c oxidoreductase PetABC, 2Fe-2S subunit [K00411; EC 7.1.1.8]
* petB (CGRAC_1644): ubiquinol cytochrome c oxidoreductase PetABC, cytochrome b subunit [K00412]
* petC (CGRAC_1645): ubiquinol cytochrome c oxidoreductase PetABC, membrane-bound cytochrome c subunit [K00413]
* cioA (CGRAC_1849): cyanide-insensitive cytochrome oxidase CioAB, subunit I [K00425; EC 7.1.1.7]
* cioB (CGRAC_1848): cyanide-insensitive cytochrome oxidase CioAB, subunit II [K00426; EC 7.1.1.7]
* CGRAC_0729: UDP-N-acetylglucosamine-2-epimerase [K01791; EC 5.1.3.14]
* glnA (CGRAC_1728): glutamine synthetase [K01915; EC 6.3.1.2]
* dnaA (CGRAC_0001): chromosomal replication initiator protein [K02313]
* CGRAC_0730: UDP-N-acetyl-D-mannosamine dehydrogenase [K02472; EC 1.1.1.336]
* hydC (CGRAC_1163): Ni/Fe-hydrogenase 1 B-type cytochrome subunit [K03620]
* htrA (CGRAC_1277): periplasmic heat shock serine protease HtrA, Do family [K04771; EC 3.4.21.107]
* dcuB (CGRAC_1986): anaerobic C4-dicarboxylate transporter DcuB [K07792]
* cccA (CGRAC_0835): periplasmic monoheme cytochrome c553 [K08738]
* CGRAC_2022: two-component system sensor histidine kinase (DUF3365 domain) [K10125; EC 2.7.13.3]
* CGRAC_0122: TRAP-type transport system small permease protein [K11689]
* CGRAC_0123: TRAP-type transport system large permease protein [K11690]
* CGRAC_1221: imipenem/basic amino acid-specific outer membrane pore [K18093; EC 3.4.21.-]
* CGRAC_0458: two-component system sensor histidine kinase [K19691; EC 2.7.13.3]
* CGRAC_1098: low molecular weight protein-tyrosine-phosphatase [K25307; EC 3.1.3.48]

Name of this pathway: Two-component system - Campylobacter gracilis
KEGG pathway cgra02020
Class: Environmental Information Processing > Signal transduction

Two-component signal transduction systems enable bacteria to sense, respond, and adapt to changes in their environment or in their intracellular state. Each two-component system consists of a sensor protein-histidine kinase (HK) and a response regulator (RR). In the prototypical two-component pathway, the sensor HK phosphorylates its own conserved His residue in response to a signal(s) in the environment. Subsequently, the phosphoryl group of HK is transferred onto a specific Asp residue on the RR. The activated RR can then effect changes in cellular physiology, often by regulating gene expression. Two-component pathways thus often enable cells to sense and respond to stimuli by inducing changes in transcription.
